Heme biosynthesis in Duffyella gerundensis AR

Genome GCF_020342335.1 (Gammaproteobacteria); 12 of 14 orthologous groups present.

- GlnS, Glutamyl-tRNA synthetase (COG0008; EC 6.1.1.17): J9874_RS04270 (WP_225701446.1, 471 aa), J9874_RS11460 (WP_225700889.1, 555 aa), J9874_RS13160 (WP_225700981.1, 291 aa)
- HemA, Glutamyl-tRNA reductase (COG0373; EC 1.2.1.70): J9874_RS08935 (WP_067430071.1, 418 aa)
- HemL, Glutamate-1-semialdehyde aminotransferase (COG0001; EC 5.4.3.8): J9874_RS13110 (WP_067428074.1, 426 aa)
- HemB, Delta-aminolevulinic acid dehydratase (porphobilinogen synthase) (COG0113; EC 4.2.1.24): J9874_RS15960 (WP_067435049.1, 325 aa)
- HemC, Porphobilinogen deaminase (COG0181; EC 2.5.1.61): J9874_RS00590 (WP_067434606.1, 313 aa)
- HemD, Uroporphyrinogen-III synthase (COG1587; EC 4.2.1.75): J9874_RS00585 (WP_067434609.1, 248 aa)
- HemE, Uroporphyrinogen-III decarboxylase (COG0407; EC 4.1.1.37): J9874_RS01035 (WP_067434382.1, 355 aa)
- HemF, Coproporphyrinogen III oxidase, oxygen-dependent (COG0408; EC 1.3.3.3): J9874_RS04130 (WP_067432744.1, 302 aa)
- HemN, Coproporphyrinogen III oxidase, SAM-dependent (COG0635; EC 1.3.98.3): J9874_RS02575 (WP_067433535.1, 380 aa), J9874_RS16985 (WP_225701783.1, 457 aa), J9874_RS17705 (WP_225701981.1, 479 aa)
- FldA, Protoporphyrinogen IX dehydrogenase (menaquionone) (COG0716; EC 1.3.5.3): J9874_RS02795 (WP_067435506.1, 172 aa), J9874_RS03070 (WP_187486789.1, 148 aa), J9874_RS11445 (WP_067428700.1, 176 aa), J9874_RS17125 (WP_067426475.1, 146 aa)
- HemH, Protoheme ferro-lyase (ferrochelatase) (COG0276; EC 4.99.1.1): J9874_RS11980 (WP_067428510.1, 319 aa)
- CysG2, Siroheme synthase (precorrin-2 oxidase/ferrochelatase domain) (COG1648; EC 1.3.1.76): J9874_RS03165 (WP_187486796.1, 471 aa)
Not found in this genome: HemY (COG1232), HemJ (COG1981)
